Organism: Ciceribacter lividus. Proteins placed by automatic annotation (unreviewed entries).

Sub-pathway: protoheme from protoporphyrin-IX
Step 1 of 1: protoporphyrin ferrochelatase (EC 4.98.1.1); coproporphyrin ferrochelatase (EC 4.99.1.9). Genes: hemH (DFR48_10981, A0A6I7HK54)
  heme b + 2 H(+) = protoporphyrin IX + Fe(2+) [RHEA:22584]
  Fe-coproporphyrin III + 2 H(+) = coproporphyrin III + Fe(2+) [RHEA:49572]

Pathway: protoheme biosynthesis (porphyrin-containing compound metabolism) in Ciceribacter lividus.
